Organism: Aegilops tauschii
Source: MapMan bin assignment (PLAZA 5.0)

Genes assigned to this bin (1):
- AET6Gv20666600

MapMan bin: Secondary metabolism > terpenoids > methylerythritol phosphate (MEP) pathway > 2-C-methyl-D-erythritol 2,4-cyclodiphosphate synthase
Identifier: 9.1.2.6
Parent bin: Secondary metabolism > terpenoids > methylerythritol phosphate (MEP) pathway
